Protein lipoylation via endogenous pathway in Echinicola vietnamensis DSM 17526

Class: Protein modification. Proteins placed by automatic annotation (unreviewed entries).

Sub-pathway: protein N(6)-(lipoyl)lysine from octanoyl-[acyl-carrier-protein]
Step 1 of 2: lipoyl(octanoyl) transferase (EC 2.3.1.181). Genes: lipB (Echvi_0672, L0FSQ2)
  octanoyl-[ACP] + L-lysyl-[protein] = N(6)-octanoyl-L-lysyl-[protein] + holo-[ACP] + H(+) [RHEA:17665]
Step 2 of 2: lipoyl synthase (EC 2.8.1.8). Genes: lipA (Echvi_0606, L0FSI2)
  [[Fe-S] cluster scaffold protein carrying a second [4Fe-4S](2+) cluster] + N(6)-octanoyl-L-lysyl-[protein] + 2 oxidized [2Fe-2S]-[ferredoxin] + 2 S-adenosyl-L-methionine + 4 H(+) = [[Fe-S] cluster scaffold protein] + N(6)-[(R)-dihydrolipoyl]-L-lysyl-[protein] + 4 Fe(3+) + 2 hydrogen sulfide + 2 5'-deoxyadenosine + 2 L-methionine + 2 reduced [2Fe-2S]-[ferredoxin] [RHEA:16585]
